GMP biosynthesis via salvage pathway in Vibrio aquaticus

Class: Purine metabolism. Proteins placed by automatic annotation (unreviewed entries).

Sub-pathway: GMP from guanine
Step 1 of 1: hypoxanthine phosphoribosyltransferase (EC 2.4.2.8); xanthine phosphoribosyltransferase (EC 2.4.2.22). Genes: tet(34) (EJ063_09965, A0A3S0V356)
  IMP + diphosphate = hypoxanthine + 5-phospho-alpha-D-ribose 1-diphosphate [RHEA:17973]
  GMP + diphosphate = guanine + 5-phospho-alpha-D-ribose 1-diphosphate [RHEA:25424]
  XMP + diphosphate = xanthine + 5-phospho-alpha-D-ribose 1-diphosphate [RHEA:10800]

Not placed at a step:
Member: inosine kinase (EC 2.7.1.73). Genes: gsk (EJ063_01100, A0A3S0Q355), gsk (EJ063_11185, A0A432CYU2)
  inosine + ATP = IMP + ADP + H(+) [RHEA:21140]
  guanosine + ATP = GMP + ADP + H(+) [RHEA:27710]
